YL32 (AGStecher/OMM12-Resource): pyrimidine deoxyribonucleosides degradation
Organism: Enterocloster clostridioformis
9 reactions and 4 genes.

1. thymidine:phosphate deoxy-alpha-D-ribosyltransferase, EC 2.4.2.2, 2.4.2.4
   Phosphate + Thymidine ⇌ Thymine + deoxyribose-1-phosphate  (cytosol)
   Genes: QQQ99938_1

2. Deoxyguanosine:orthophosphate ribosyltransferase, EC 2.4.2.2, 2.4.2.4
   Phosphate + Deoxyguanosine ⇌ Guanine + deoxyribose-1-phosphate  (cytosol)
   Genes: QQQ99938_1 or QQR00515_1 or QQR03490_1

3. deoxyuridine:orthophosphate 2-deoxy-D-ribosyltransferase, EC 2.4.2.2, 2.4.2.4
   Phosphate + Deoxyuridine ⇌ Uracil + deoxyribose-1-phosphate  (cytosol)
   Genes: QQQ99938_1 or QQR00515_1 or QQR03490_1

4. Uridine:phosphate alpha-D-ribosyltransferase, EC 2.4.2.2, 2.4.2.3
   Phosphate + Uridine ⇌ Uracil + Ribose 1-phosphate  (cytosol)
   Genes: QQQ99938_1 or QQR02369_1

5. Cytidine:orthophosphate alpha-D-ribosyltransferase, EC 2.4.2.3, 2.4.2.2
   Phosphate + Cytidine ⇌ Ribose 1-phosphate + Cytosine  (cytosol)
   Genes: QQR02369_1

6. Deoxyinosine:orthophosphate ribosyltransferase, EC 2.4.2.2, 2.4.2.4
   Phosphate + Deoxyinosine ⇌ HYXN + deoxyribose-1-phosphate  (cytosol)
   Genes: QQQ99938_1 or QQR00515_1 or QQR03490_1

7. 5-fluorodeoxyuridine:phosphate deoxy-alpha-D-ribosyltransferase, EC 2.4.2.2, 2.4.2.4
   deoxyribose-1-phosphate + 5-FU ⇌ Phosphate + Floxuridine  (cytosol)
   Genes: QQQ99938_1

8. Pyrimidine-nucleoside:orthophosphate alpha-D-ribosyltransferase, EC 2.4.2.3, 2.4.2.2
   Phosphate + N-D-Ribosylpyrimidine → H+ + Ribose 1-phosphate + Pyrimidine  (cytosol)
   Genes: QQR02369_1

9. 5'-deoxy-5-fluorouridine:phosphate deoxy-alpha-D-ribosyltransferase, EC 2.4.2.2, 2.4.2.4
   Phosphate + Doxifluridine ⇌ 5-FU + 5-Deoxyribose-1-phosphate  (cytosol)
   Genes: QQQ99938_1